CTP biosynthesis via de novo pathway in Penicillium polonicum

Class: Pyrimidine metabolism. Proteins placed by automatic annotation (unreviewed entries).

Sub-pathway: CTP from UDP
Step 2 of 2: CTP synthase (glutamine hydrolyzing) (EC 6.3.4.2). Genes: PENPOL_c016G08496 (A0A1V6N9T8), PENPOL_c007G06797 (A0A1V6NJW3)
  UTP + L-glutamine + ATP + H2O = CTP + L-glutamate + ADP + phosphate + 2 H(+) [RHEA:26426]
